Tricarboxylic acid cycle in Diaphorina citri

Class: Carbohydrate metabolism. Proteins placed by automatic annotation (unreviewed entries).

Sub-pathway: isocitrate from oxaloacetate
Step 1 of 2: citrate synthase (unknown stereospecificity) (EC 2.3.3.16); citrate (Si)-synthase (EC 2.3.3.1). Genes: LOC103505689 (A0A1S3CUV0), LOC103505691 (A0A3Q0IKK7)
  oxaloacetate + acetyl-CoA + H2O = citrate + CoA + H(+) [RHEA:16845]
Step 2 of 2: aconitate hydratase (EC 4.2.1.3). Genes: LOC103510188 (A0A3Q0IZI1), LOC103519664 (A0A3Q0JEQ7)
  citrate = D-threo-isocitrate [RHEA:10336]

Sub-pathway: succinate from succinyl-CoA (ligase route)
Step 1 of 1: succinate--CoA ligase (ADP-forming) (EC 6.2.1.5); succinate--CoA ligase (GDP-forming) (EC 6.2.1.4). Genes: LOC103506896 (A0A1S3CX11), LOC103507361 (A0A1S3CXT8)
  succinate + ATP + CoA = succinyl-CoA + ADP + phosphate [RHEA:17661]
  GTP + succinate + CoA = succinyl-CoA + GDP + phosphate [RHEA:22120]

Sub-pathway: fumarate from succinate (eukaryal route)
Step 1 of 1: succinate dehydrogenase (EC 1.3.5.1). Genes: LOC103507414 (A0A1S4E9C4), LOC103519441 (A0A1S4END2), LOC103524445 (A0A3Q0IHL7), LOC113471643 (A0A3Q0JE23)
  a quinone + succinate = fumarate + a quinol [RHEA:40523]

Not placed at a step:
Other members. Genes: LOC103514852 (A0A1S3DC67), LOC103520977 (A0A1S3DLZ8), LOC103512153 (A0A1S4EES7), LOC103522343 (A0A3Q0JIY5)
